D-Amino acid metabolism - Acetobacter oryzoeni
KEGG pathway aoy00470
Organism: Acetobacter oryzoeni (Prokaryotes > Bacteria > Alphaproteobacteria > Acetobacter)
Genes are placed on KEGG's reference pathway by orthology. The organism may not use every step.
Class: Metabolism > Metabolism of other amino acids

## Reactions
* L-Alanine <=> D-Alanine (R00401, EC 5.1.1.1). Catalysed by alanine racemase: alr (EOV40_012130).
* D-Alanine => D-Alanyl-D-alanine. ATP + 2 D-Alanine <=> ADP + Orthophosphate + D-Alanyl-D-alanine (R01150, EC 6.3.2.4). Catalysed by D-alanine-D-alanine ligase: EOV40_008860.
* D-Glutamine => D-Glutamate. D-Glutamine + H2O <=> D-Glutamate + Ammonia (R01579, EC 3.5.1.2). Catalysed by phosphoribosylformylglycinamidine synthase subunit PurQ / glutaminase: purQ (EOV40_005565).
* D-Glutamate => UDP-N-acetylmuramoyl-L-alanyl-D-glutamate. ATP + UDP-N-acetylmuramoyl-L-alanine + D-Glutamate <=> ADP + Orthophosphate + UDP-N-acetylmuramoyl-L-alanyl-D-glutamate (R02783, EC 6.3.2.9). Catalysed by UDP-N-acetylmuramoylalanine--D-glutamate ligase: EOV40_008835.
* L-Glutamate <=> D-Glutamate (R00260, EC 5.1.1.3). Catalysed by glutamate racemase: EOV40_004880.
* D-Phenylalanine => Phenylpyruvate. D-Phenylalanine + H2O + Quinone <=> Phenylpyruvate + Ammonia + Hydroquinone (R01374, EC 1.4.5.1). Catalysed by D-amino-acid dehydrogenase: EOV40_002885, EOV40_012125.
* LL-2,6-Diaminoheptanedioate <=> meso-2,6-Diaminoheptanedioate (R02735, EC 5.1.1.7). Catalysed by diaminopimelate epimerase: EOV40_011970.
* meso-2,6-Diaminoheptanedioate => L-Lysine. meso-2,6-Diaminoheptanedioate <=> L-Lysine + CO2 (R00451, EC 4.1.1.20). Catalysed by diaminopimelate decarboxylase: lysA (EOV40_003880).
